KEGG_SYNTAXIN_OF_PLANTS_SYP7
Populus trichocarpa, PlantGSEA

syntaxin of plants SYP7

Genes (2):
- Potri.006G129500
- Potri.016G088200
